Histidine metabolism in Phormidesmis priestleyi ULC007
Subsystem of EMBL GEMs Phormidesmis priestleyi ULC007, a genome-scale metabolic model of Phormidesmis priestleyi ULC007. It holds 12 reactions and 11 genes.
The model file names no subsystems; reactions are grouped by the subsystem or pathway that their identifiers have in BiGG, VMH, KEGG or MetaCyc, so a group may be only a fragment of its pathway.

reaction | equation | compartment | EC | gene rule | PMID
ALLTAHr: Allantoate amidinohydrolase  reversible | Allantoate + H2O <-> (-)-Ureidoglycolate + Urea | cytosol | 3.5.3.4 | - | -
NFORGLUAH: N-Formyl-L-glutamate amidohydrolase | H2O + N-Formyl-L-glutamate -> Formate + L-Glutamate + 2 H+ | cytosol | 3.5.1.68 | WP_073070628.1 | -
HSTPT: Histidinol-phosphate transaminase | L-Glutamate + 3-(Imidazol-4-yl)-2-oxopropyl phosphate -> 2-Oxoglutarate + L-Histidinol phosphate | cytosol | 2.6.1.9 | WP_073069591.1 or WP_073074043.1 | -
HISTP: Histidinol-phosphatase | H2O + L-Histidinol phosphate -> L-Histidinol + Phosphate | cytosol | 3.1.3.15 | - | -
HISTD: Histidinol dehydrogenase | H2O + L-Histidinol + 2 NAD+ -> 3 H+ + L-Histidine + 2 NADH | cytosol | 1.1.1.23 | WP_073074568.1 | -
PRPPS: Phosphoribosylpyrophosphate synthetase | ATP + Alpha-D-Ribose 5-phosphate <-> AMP + H+ + 5-Phospho-alpha-D-ribose 1-diphosphate | cytosol | 2.7.6.1 | WP_073074761.1 | -
ATPPRT: ATP phosphoribosyltransferase | ATP + 5-Phospho-alpha-D-ribose 1-diphosphate -> Diphosphate + 1-(5-Phosphoribosyl)-ATP | cytosol | 2.4.2.17 | WP_073070107.1 | -
PRATPP: Phosphoribosyl-ATP pyrophosphatase | H2O + 1-(5-Phosphoribosyl)-ATP -> H+ + Diphosphate + 1-(5-Phosphoribosyl)-AMP | cytosol | 3.6.1.31 | WP_073070932.1 | -
PRAMPC: Phosphoribosyl-AMP cyclohydrolase | H2O + 1-(5-Phosphoribosyl)-AMP -> 1-(5-Phosphoribosyl)-5-[(5-phosphoribosylamino)methylideneamino]imidazole-4-carboxamide | cytosol | 3.5.4.19 | WP_073070932.1 | -
PRMICI: 1-(5-phosphoribosyl)-5-[(5-phosphoribosylamino)methylideneamino)imidazole-4-carboxamide isomerase | 1-(5-Phosphoribosyl)-5-[(5-phosphoribosylamino)methylideneamino]imidazole-4-carboxamide <-> 5-[(5-phospho-1-deoxyribulos-1-ylamino)methylideneamino]-1-(5-phosphoribosyl)imidazole-4-carboxamide | cytosol | 5.3.1.16 | WP_073072495.1 | -
IG3PS: Imidazole-glycerol-3-phosphate synthase | L-Glutamine + 5-[(5-phospho-1-deoxyribulos-1-ylamino)methylideneamino]-1-(5-phosphoribosyl)imidazole-4-carboxamide -> 5-Amino-1-(5-Phospho-D-ribosyl)imidazole-4-carboxamide + D-erythro-1-(Imidazol-4-yl)glycerol 3-phosphate + L-Glutamate + H+ | cytosol | 4.1.3.- | WP_073069488.1 or WP_073071265.1 | -
IGPDH: Imidazoleglycerol-phosphate dehydratase | D-erythro-1-(Imidazol-4-yl)glycerol 3-phosphate -> H2O + 3-(Imidazol-4-yl)-2-oxopropyl phosphate | cytosol | 4.2.1.19 | WP_073071656.1 | -

Genes: WP_073070107.1, WP_073074568.1, WP_073069591.1, WP_073074043.1, WP_073069488.1, WP_073071265.1, WP_073071656.1, WP_073070628.1, WP_073070932.1, WP_073072495.1, WP_073074761.1